Gluconeogenesis in Lutibacter profundi

Class: Carbohydrate biosynthesis. Proteins placed by automatic annotation (unreviewed entries).

Member: glucose-6-phosphate isomerase (EC 5.3.1.9). Genes: pgi (Lupro_09560, A0A109RNW2)
  alpha-D-glucose 6-phosphate = beta-D-fructose 6-phosphate [RHEA:11816]
Member: triose-phosphate isomerase (EC 5.3.1.1). Genes: tpiA (Lupro_11740, A0A0X8G881)
  D-glyceraldehyde 3-phosphate = dihydroxyacetone phosphate [RHEA:18585]
Member: phosphoenolpyruvate carboxykinase (ATP) (EC 4.1.1.49). Genes: pckA (Lupro_05980, A0A0X8G667)
  oxaloacetate + ATP = phosphoenolpyruvate + ADP + CO2 [RHEA:18617]
